Glycine biosynthesis in Natrarchaeobius halalkaliphilus

Class: Amino-acid biosynthesis. Proteins placed by automatic annotation (unreviewed entries).

Sub-pathway: glycine from L-serine
Step 1 of 1: glycine hydroxymethyltransferase (EC 2.1.2.1). Genes: glyA (EA462_08695, A0A3N6LM65), glyA (EA462_05905, A0A3N6P6M2)
  (6R)-5,10-methylene-5,6,7,8-tetrahydrofolate + glycine + H2O = (6S)-5,6,7,8-tetrahydrofolate + L-serine [RHEA:15481]
